Transport in Shewanella japonica KCTC 22435
Subsystem of EMBL GEMs Shewanella japonica KCTC 22435, a genome-scale metabolic model of Shewanella japonica KCTC 22435. It holds 74 reactions and 65 genes.
The model file names no subsystems; reactions are grouped by the subsystem or pathway that their identifiers have in BiGG, VMH, KEGG or MetaCyc, so a group may be only a fragment of its pathway.

1. 2 Phosphoglycolate transport inout via proton symport (2PGLYCt6)
   H+ [extracellular space] + 2-Phosphoglycolate [extracellular space] <-> 2-Phosphoglycolate [cytosol] + H+ [cytosol]

2. 3  AMP transport inout via proton symport (3AMPt6)
   3'-AMP [extracellular space] + H+ [extracellular space] <-> H+ [cytosol] + 3'-AMP [cytosol]

3. 3  CMP transport in via proton symport (3CMPt6)
   3'-cmp [extracellular space] + H+ [extracellular space] <-> H+ [cytosol] + 3'-cmp [cytosol]

4. Guanosine 3  phsophate transport inout via proton symport (3GMPt6)
   3'-GMP [extracellular space] + H+ [extracellular space] <-> H+ [cytosol] + 3'-GMP [cytosol]

5. 3  UMP transport in via proton symport (3UMPt6)
   3'-UMP [extracellular space] + H+ [extracellular space] <-> H+ [cytosol] + 3'-UMP [cytosol]

6. 4-hydroxy-L-threonine transport (4HTHRtex)
   4-Hydroxy-L-threonine [extracellular space] <-> 4-Hydroxy-L-threonine [periplasm]
   Genes: WP_055023036.1 or WP_080914884.1 or WP_080915417.1

7. N-Acetyl-D-glucosamine transport via PEP:Pyr PTS (ACGApts)
   Phosphoenolpyruvate [cytosol] + N-Acetyl-D-glucosamine [extracellular space] -> N-Acetyl-D-glucosamine 6-phosphate [cytosol] + Pyruvate [cytosol]
   Genes: WP_065107979.1 and WP_080915315.1 and WP_080915837.1 and WP_080915838.1

8. Adenosine transport in via proton symport (ADNt2)
   Adenosine [extracellular space] + H+ [extracellular space] -> Adenosine [cytosol] + H+ [cytosol]
   Genes: WP_080916399.1

9. L-arabinose transport via proton symport (ARBt2r)
   L-Arabinose [extracellular space] + H+ [extracellular space] <-> L-Arabinose [cytosol] + H+ [cytosol]
   Genes: WP_080915691.1 or WP_080915726.1

10. L aspartate reversible transport via proton symport (ASPt2r)
   L-Aspartate [extracellular space] + H+ [extracellular space] <-> L-Aspartate [cytosol] + H+ [cytosol]
   Genes: WP_055025151.1

11. Cadmium transport out via ABC system (CD2abc1), EC 3.6.3.46
   ATP [cytosol] + Cadmium [cytosol] + H2O [cytosol] -> ADP [cytosol] + H+ [cytosol] + Phosphate [cytosol] + Cadmium [extracellular space]
   Genes: WP_080917067.1

12. Choline sulfate transport in via ABC system (CHOLSabc_1)
   ATP [cytosol] + H2O [cytosol] + Choline sulfate [extracellular space] -> ADP [cytosol] + H+ [cytosol] + Phosphate [cytosol] + Choline sulfate [cytosol]

13. Citrate transport in via Mn complex (CITt11)
   Citrate [extracellular space] + H+ [extracellular space] + Mn2+ [extracellular space] -> Citrate [cytosol] + H+ [cytosol] + Mn2+ [cytosol]

14. Citrate transport in via Ni complex (CITt12)
   Citrate [extracellular space] + H+ [extracellular space] + Nickel [extracellular space] -> Citrate [cytosol] + H+ [cytosol] + Nickel [cytosol]

15. Citrate transport in via Zn complex (CITt15)
   Citrate [extracellular space] + H+ [extracellular space] + Zinc [extracellular space] -> Citrate [cytosol] + H+ [cytosol] + Zinc [cytosol]

16. Copper export via ATPase (Cut1), EC 3.6.3.4
   ATP [cytosol] + Cu2+ [cytosol] + H2O [cytosol] -> ADP [cytosol] + H+ [cytosol] + Phosphate [cytosol] + Cu2+ [extracellular space]
   Genes: WP_080917067.1

17. Cys Gly transport in via symport (CYSGLYt2ir)
   Cys-Gly [extracellular space] + H+ [extracellular space] -> Cys-Gly [cytosol] + H+ [cytosol]

18. Cytidine transport in via proton symport (CYTDt2)
   Cytidine [extracellular space] + H+ [extracellular space] -> Cytidine [cytosol] + H+ [cytosol]
   Genes: WP_080916399.1

19. D-alanine transport via proton symport (DALAt2r)
   D-Alanine [extracellular space] + H+ [extracellular space] <-> D-Alanine [cytosol] + H+ [cytosol]
   Genes: WP_055022722.1 or WP_080917417.1

20. Dextrin transport in via proton symport (DEXTRINt2)
   H+ [extracellular space] + Dextrin [extracellular space] -> H+ [cytosol] + Dextrin [cytosol]

21. D-serine transport via proton symport (DSERt2)
   H+ [extracellular space] + D-Serine [extracellular space] <-> H+ [cytosol] + D-Serine [cytosol]
   Genes: WP_055022722.1

22. 1-deoxy-d-xyluose transport (DXYLUDtex)
   1-deoxy-D-xylulose [extracellular space] <-> 1-deoxy-D-xylulose [periplasm]
   Genes: WP_055023036.1 or WP_080914884.1 or WP_080915417.1

23. Iron (II) transport via ABC system (FE2abc)
   ATP [cytosol] + H2O [cytosol] + Fe2+ [extracellular space] -> ADP [cytosol] + Fe2+ [cytosol] + H+ [cytosol] + Phosphate [cytosol]
   Genes: WP_080915424.1

24. Iron  III  dicitrate transport via ABC system (FEDCabc)
   ATP [cytosol] + H2O [cytosol] + 2 Citrate [extracellular space] + Fe3+ [extracellular space] -> ADP [cytosol] + 2 Citrate [cytosol] + Fe3+ [cytosol] + H+ [cytosol] + Phosphate [cytosol]
   Genes: WP_080917519.1

25. D-fructose transport via PEP:Pyr PTS (FRUpts)
   Phosphoenolpyruvate [cytosol] + D-Fructose [extracellular space] -> D-Fructose 1-phosphate [cytosol] + Pyruvate [cytosol]
   Genes: WP_055023481.1

26. D-fructose transport in via proton symport (periplasm) (FRUt3)
   D-Fructose [periplasm] + H+ [periplasm] -> D-Fructose [cytosol] + H+ [cytosol]
   Genes: WP_080914848.1

27. Fumarate reversible transport via symport (FUMt2r)
   Fumarate [extracellular space] + H+ [extracellular space] <-> Fumarate [cytosol] + H+ [cytosol]
   Genes: WP_055025151.1

28. D-galactonate transport via proton symport, reversible (GALCTNt2r)
   D-Galactonate [extracellular space] + H+ [extracellular space] <-> D-Galactonate [cytosol] + H+ [cytosol]
   Genes: WP_080915621.1

29. D galactose transport in via proton symport (GALt2)
   D-Galactose [extracellular space] + H+ [extracellular space] -> D-Galactose [cytosol] + H+ [cytosol]
   Genes: WP_080915726.1 or WP_080915822.1

30. D-galacturonate transport via proton symport, reversible (GALURt2r)
   D-Galacturonate [extracellular space] + H+ [extracellular space] <-> D-Galacturonate [cytosol] + H+ [cytosol]
   Genes: WP_055024344.1

31. D-gluconate transport via proton symport, reversible (GLCNt2r)
   D-Gluconate [extracellular space] + H+ [extracellular space] <-> D-Gluconate [cytosol] + H+ [cytosol]
   Genes: WP_080914634.1

32. D-glucose transport via PEP:Pyr PTS (GLCpts)
   Phosphoenolpyruvate [cytosol] + D-Glucose [extracellular space] -> D-Glucose 6-phosphate [cytosol] + Pyruvate [cytosol]
   Genes: WP_065107979.1 and WP_080915315.1 and WP_080915837.1 and WP_080915838.1

33. D-glucuronate transport via proton symport, reversible (GLCURt2r)
   D-Glucuronate [extracellular space] + H+ [extracellular space] <-> D-Glucuronate [cytosol] + H+ [cytosol]
   Genes: WP_055024344.1

34. L-glutamate transport via ABC system (GLUabc), EC 3.6.3.21
   ATP [cytosol] + H2O [cytosol] + L-Glutamate [extracellular space] -> ADP [cytosol] + L-Glutamate [cytosol] + H+ [cytosol] + Phosphate [cytosol]
   Genes: WP_080915077.1 and WP_080916859.1

35. L glutamate transport via proton symport  reversible (GLUt2r)
   L-Glutamate [extracellular space] + H+ [extracellular space] <-> L-Glutamate [cytosol] + H+ [cytosol]
   Genes: WP_055025151.1

36. Na+/glutamate symport (GLUt4)
   L-Glutamate [extracellular space] + Sodium [extracellular space] -> L-Glutamate [cytosol] + Sodium [cytosol]
   Genes: WP_055025151.1 or WP_080914829.1

37. Glycine betaine transport via proton symport, reversible (GLYBt2r)
   Glycine betaine [extracellular space] + H+ [extracellular space] <-> Glycine betaine [cytosol] + H+ [cytosol]
   Genes: WP_080915608.1

38. Hexadecanoate transport via proton symport (HDCAt2)
   H+ [extracellular space] + Hexadecanoate (n-C16:0) [extracellular space] -> H+ [cytosol] + Hexadecanoate (n-C16:0) [cytosol]
   Genes: WP_080914707.1

39. Hexadecanoate transport via proton symport (HDCAt2pp)
   H+ [periplasm] + Hexadecanoate (n-C16:0) [periplasm] -> H+ [cytosol] + Hexadecanoate (n-C16:0) [cytosol]
   Genes: WP_080914707.1 or WP_080917443.1

40. Mercury transport (HGt)
   Hg2+ [extracellular space] <-> Hg2+ [cytosol]

41. L isoleucine reversible transport via proton symport (ILEt2r)
   H+ [extracellular space] + L-Isoleucine [extracellular space] <-> H+ [cytosol] + L-Isoleucine [cytosol]
   Genes: WP_055025174.1

42. Inositol transport in via proton symport (INSTt2)
   H+ [extracellular space] + Myo-Inositol [extracellular space] <-> H+ [cytosol] + Myo-Inositol [cytosol]
   Genes: WP_080917451.1

43. Potassium transport via uniport (facilitated diffusion) (Kt1)
   Potassium [extracellular space] -> Potassium [cytosol]
   Genes: WP_055026300.1

44. L leucine reversible transport via proton symport (LEUt2r)
   H+ [extracellular space] + L-Leucine [extracellular space] <-> H+ [cytosol] + L-Leucine [cytosol]
   Genes: WP_055025174.1

45. L-leucine transport in via sodium symport (LEUt4rpp)
   L-Leucine [periplasm] + Sodium [periplasm] <-> L-Leucine [cytosol] + Sodium [cytosol]
   Genes: WP_055025174.1

46. L lysine transport out via proton antiport reversible (LYSt3r)
   L-Lysine [cytosol] + H+ [extracellular space] -> H+ [cytosol] + L-Lysine [extracellular space]
   Genes: WP_080914973.1

47. Malate HNa lactate antiporter (MALt10)
   L-Lactate [cytosol] + Sodium [cytosol] + 2 H+ [extracellular space] + L-Malate [extracellular space] -> 2 H+ [cytosol] + L-Malate [cytosol] + L-Lactate [extracellular space] + Sodium [extracellular space]
   Genes: WP_080916940.1

48. L malate reversible transport via proton symport (MALt2r)
   H+ [extracellular space] + L-Malate [extracellular space] <-> H+ [cytosol] + L-Malate [cytosol]
   Genes: WP_055025151.1

49. Maltose transport via ABC system (MALTabc), EC 3.6.3.19
   ATP [cytosol] + H2O [cytosol] + Maltose [extracellular space] -> ADP [cytosol] + H+ [cytosol] + Maltose [cytosol] + Phosphate [cytosol]

50. Maltotriose transport via ABC system (MALTTRabc), EC 3.6.3
   ATP [cytosol] + H2O [cytosol] + Maltotriose [extracellular space] -> ADP [cytosol] + H+ [cytosol] + Maltotriose [cytosol] + Phosphate [cytosol]

51. Magnesium transport in/out via permease (no H+) (MGt5)
   Magnesium [extracellular space] -> Magnesium [cytosol]
   Genes: WP_055023484.1 or WP_080916640.1

52. Molybdate transport via ABC system (MOBDabc), EC 3.6.3.29
   ATP [cytosol] + H2O [cytosol] + Molybdate [extracellular space] -> ADP [cytosol] + H+ [cytosol] + Molybdate [cytosol] + Phosphate [cytosol]
   Genes: WP_055022809.1 and WP_055024184.1 and WP_065110524.1 and WP_080917198.1

53. NADH: quinone oxidoreductas, NQR-type (NADHNQR)
   4 H+ [cytosol] + Sodium [cytosol] + Nicotinamide adenine dinucleotide - reduced [cytosol] + Ubiquinone-8 [cytosol] -> Nicotinamide adenine dinucleotide [cytosol] + Ubiquinol-8 [cytosol] + 3 H+ [periplasm] + Sodium [periplasm]
   Genes: WP_055023681.1 and WP_055023682.1 and WP_055023683.1 and WP_055023684.1 and WP_065108774.1 and WP_080916425.1

54. Sodium proton antiporter (H:NA is 2) (NAt3_2)
   Sodium [cytosol] + 2 H+ [extracellular space] -> 2 H+ [cytosol] + Sodium [extracellular space]
   Genes: WP_080915479.1

55. Ammonia ireversible transport (periplasm) (NH4tpp_1)
   H+ [periplasm] + Ammonium [periplasm] -> H+ [cytosol] + Ammonium [cytosol]
   Genes: WP_080914929.1

56. Octadecanoate transport via proton symport (OCDCAt2)
   H+ [extracellular space] + Octadecanoate (n-C18:0) [extracellular space] -> H+ [cytosol] + Octadecanoate (n-C18:0) [cytosol]
   Genes: WP_080914707.1

57. Octadecanoate transport via proton symport (OCDCAt2pp)
   H+ [periplasm] + Octadecanoate (n-C18:0) [periplasm] -> H+ [cytosol] + Octadecanoate (n-C18:0) [cytosol]
   Genes: WP_080916236.1

58. Octadecenoate transport via proton symport (OCDCEAt2pp)
   H+ [periplasm] + Octadecenoate (n-C18:1) [periplasm] -> H+ [cytosol] + Octadecenoate (n-C18:1) [cytosol]
   Genes: WP_080916236.1

59. Phosphate transport via ABC system (PIabc), EC 3.6.3.27
   ATP [cytosol] + H2O [cytosol] + Phosphate [extracellular space] -> ADP [cytosol] + H+ [cytosol] + 2 Phosphate [cytosol]
   Genes: WP_055025427.1 or (WP_055025424.1 and WP_055025427.1 and WP_080917287.1 and WP_080917288.1)

60. Ferredoxin:NAD oxidoreductase ( 2 protons traslocation) (RNF)
   3 H+ [cytosol] + Nicotinamide adenine dinucleotide [cytosol] + Ferredoxin (reduced form 4:2) [cytosol] -> Nicotinamide adenine dinucleotide - reduced [cytosol] + 2 H+ [extracellular space] + Ferredoxin (oxidized form 4:2) [cytosol]
   Genes: WP_055025917.1 and WP_055025920.1 and WP_055025921.1 and WP_055025930.1 and WP_080915605.1 and WP_080915606.1

61. L serine reversible transport via proton symport (SERt2r)
   H+ [extracellular space] + L-Serine [extracellular space] <-> H+ [cytosol] + L-Serine [cytosol]
   Genes: WP_055025148.1

62. Sulfate transport in via proton symport (SO4t2)
   H+ [extracellular space] + Sulfate [extracellular space] -> H+ [cytosol] + Sulfate [cytosol]
   Genes: WP_055024415.1

63. Sulfur diffusion (St)
   Sulfur [extracellular space] <-> Sulfur [cytosol]
   Genes: none (spontaneous)

64. Sulfate transport via ABC system (SULabc), EC 3.6.3.25
   ATP [cytosol] + H2O [cytosol] + Sulfate [extracellular space] -> ADP [cytosol] + H+ [cytosol] + Phosphate [cytosol] + Sulfate [cytosol]
   Genes: WP_055022809.1 and WP_055024184.1 and WP_065110524.1 and WP_080917198.1

65. Thymidine transport in via proton symport (THMDt2)
   H+ [extracellular space] + Thymidine [extracellular space] -> H+ [cytosol] + Thymidine [cytosol]
   Genes: WP_080916399.1

66. L tryptophan reversible transport via proton symport (TRPt2r)
   H+ [extracellular space] + L-Tryptophan [extracellular space] <-> H+ [cytosol] + L-Tryptophan [cytosol]
   Genes: WP_055025393.1

67. Thiosulfate transport via ABC system (TSULabc), EC 3.6.3.25
   ATP [cytosol] + H2O [cytosol] + Thiosulfate [extracellular space] -> ADP [cytosol] + H+ [cytosol] + Phosphate [cytosol] + Thiosulfate [cytosol]
   Genes: WP_055022809.1 and WP_055024184.1 and WP_065110524.1 and WP_080917198.1

68. Tetradecanoate transport via proton symport (TTDCAt2)
   H+ [extracellular space] + Tetradecanoate (n-C14:0) [extracellular space] -> H+ [cytosol] + Tetradecanoate (n-C14:0) [cytosol]
   Genes: WP_080914707.1

69. L tyrosine reversible transport via proton symport (TYRt2r)
   H+ [extracellular space] + L-Tyrosine [extracellular space] <-> H+ [cytosol] + L-Tyrosine [cytosol]
   Genes: WP_080914913.1

70. Uracil transport in via proton symport (URAt2)
   H+ [extracellular space] + Uracil [extracellular space] -> H+ [cytosol] + Uracil [cytosol]
   Genes: WP_080915849.1

71. L valine reversible transport via proton symport (VALt2r)
   H+ [extracellular space] + L-Valine [extracellular space] <-> H+ [cytosol] + L-Valine [cytosol]
   Genes: WP_055025174.1

72. D-xylose transport in via proton symport (XYLt2)
   H+ [extracellular space] + D-Xylose [extracellular space] -> H+ [cytosol] + D-Xylose [cytosol]
   Genes: WP_080915726.1 or WP_080917451.1

73. Formate transport in via proton symport (FORt2)
   Formate [extracellular space] + H+ [extracellular space] -> Formate [cytosol] + H+ [cytosol]
   Genes: WP_065110285.1 or WP_080916077.1

74. Formate transport via diffusion (FORti)
   Formate [cytosol] -> Formate [extracellular space]
   Genes: WP_080916077.1

Genes: WP_055023036.1, WP_080914884.1, WP_080915417.1, WP_065107979.1, WP_080915315.1, WP_080915837.1, WP_080915838.1, WP_080916399.1, WP_080915691.1, WP_080915726.1, WP_055025151.1, WP_080917067.1, WP_055022722.1, WP_080917417.1, WP_080915424.1, WP_080917519.1, WP_065110285.1, WP_080916077.1, WP_055023481.1, WP_080914848.1, WP_080915621.1, WP_080915822.1, WP_055024344.1, WP_080914634.1, WP_080915077.1, WP_080916859.1, WP_080914829.1, WP_080915608.1, WP_080914707.1, WP_080917443.1, WP_055025174.1, WP_080917451.1, WP_055026300.1, WP_080914973.1, WP_080916940.1, WP_055023484.1, WP_080916640.1, WP_055022809.1, WP_055024184.1, WP_065110524.1, WP_080917198.1, WP_055023681.1, WP_055023682.1, WP_055023683.1, WP_055023684.1, WP_065108774.1, WP_080916425.1, WP_080915479.1, WP_080914929.1, WP_080916236.1, WP_055025427.1, WP_055025424.1, WP_080917287.1, WP_080917288.1, WP_055025917.1, WP_055025920.1, WP_055025921.1, WP_055025930.1, WP_080915605.1, WP_080915606.1, WP_055025148.1, WP_055024415.1, WP_055025393.1, WP_080914913.1, WP_080915849.1